# Jpt2
Organism: Rattus norvegicus (translated from human by orthology)
Evidence: text mining, prediction, high-throughput screens or automatic expansion of pathway diagrams; not curated as such by hand
Identifier: Q5BK20
Protein name: Jupiter microtubule associated homolog 2

Text-mined or predicted regulation:
1. Transcription factors without a cited paper, each regulates transcription of Jpt2: A6IXY6 [ENCODE-proximal]